Organism: Aureispira CCB-E, genome GCF_031326345.1 (Bacteroidota); 6 of 16 orthologous groups of one pathway present.

- RpoA, DNA-directed RNA polymerase, alpha subunit/40 kD subunit (COG0202): QP953_RS00280 (WP_052595496.1, 332 aa)
- RpoB, DNA-directed RNA polymerase, beta subunit/140 kD subunit (COG0085): QP953_RS28150 (WP_052596890.1, 1277 aa)
- RpoC, DNA-directed RNA polymerase, beta' subunit/160 kD subunit (COG0086): QP953_RS28145 (WP_052596893.1, 1446 aa)
- RpoD, DNA-directed RNA polymerase, sigma subunit (sigma70/sigma32) (COG0568): QP953_RS08365 (WP_052595838.1, 291 aa), QP953_RS08415 (WP_052595820.1, 290 aa)
- RpoE, DNA-directed RNA polymerase specialized sigma subunit, sigma24 family (COG1595): QP953_RS00790 (WP_052595688.1, 194 aa), QP953_RS00900 (WP_052596303.1, 194 aa), QP953_RS01460 (WP_052596522.1, 191 aa), QP953_RS03650 (WP_052598456.1, 170 aa), QP953_RS04530 (WP_052594741.1, 197 aa), QP953_RS04685 (WP_231512766.1, 145 aa), QP953_RS05030 (WP_052594556.1, 179 aa), QP953_RS05355 (WP_309554207.1, 186 aa), QP953_RS05765 (WP_052593774.1, 186 aa), QP953_RS07225 (WP_052596145.1, 189 aa), QP953_RS07330 (WP_052596182.1, 182 aa), QP953_RS08380 (WP_052595834.1, 195 aa), QP953_RS10270 (WP_052598633.1, 179 aa), QP953_RS10280 (WP_309554914.1, 190 aa), QP953_RS10565 (WP_309554961.1, 193 aa), QP953_RS10750 (WP_052598357.1, 169 aa), QP953_RS11110 (WP_081909411.1, 184 aa), QP953_RS12840 (WP_231512776.1, 186 aa), QP953_RS18540 (WP_309552316.1, 286 aa), QP953_RS21010 (WP_052599808.1, 202 aa), QP953_RS21035 (WP_052599803.1, 189 aa), QP953_RS22580 (WP_052593958.1, 173 aa), QP953_RS23210 (WP_052595185.1, 183 aa), QP953_RS24585 (WP_052597594.1, 175 aa), QP953_RS24590 (WP_052597595.1, 177 aa), QP953_RS24595 (WP_309553255.1, 172 aa), QP953_RS24600 (WP_052597596.1, 175 aa), QP953_RS24605 (WP_052597597.1, 175 aa), QP953_RS25705 (WP_052598181.1, 187 aa), QP953_RS26120 (WP_052596697.1, 193 aa), QP953_RS27450 (WP_052593596.1, 185 aa), QP953_RS27465 (WP_052593603.1, 180 aa), QP953_RS27680 (WP_231512799.1, 210 aa)
- RpoN, DNA-directed RNA polymerase specialized sigma subunit, sigma54 homolog (COG1508): QP953_RS21230 (WP_052599764.1, 514 aa)
Not found in this genome: RpoE (COG3343), RpoEps (COG5503), RpoF (COG1460), RpoZ (COG1758), FliA (COG1191), RPB5 (COG2012), RPB7 (COG1095), RPB9 (COG1594), RPB11 (COG1761), RPC10 (COG1996)

Pathway or system: RNA polymerase.
